Organism: Diaporthe helianthi. Proteins placed by automatic annotation (unreviewed entries).

Sub-pathway: dehydro-D-arabinono-1,4-lactone from D-arabinose
Step 2 of 2: D-arabinono-1,4-lactone oxidase (EC 1.1.3.37). Genes: DHEL01_v208285 (A0A2P5HSS9)
  D-arabinono-1,4-lactone + O2 = dehydro-D-arabinono-1,4-lactone + H2O2 + H(+) [RHEA:23756]

Not placed at a step:
Other members. Genes: DHEL01_v206637 (A0A2P5HXK3), DHEL01_v200005 (A0A2P5IGD4)

Pathway: D-erythroascorbate biosynthesis (cofactor biosynthesis) in Diaporthe helianthi.
